Phosphatidylethanolamine biosynthesis in Salipiger abyssi

Class: Phospholipid metabolism. Proteins placed by automatic annotation (unreviewed entries).

Sub-pathway: phosphatidylethanolamine from CDP-diacylglycerol
Step 2 of 2: phosphatidylserine decarboxylase (EC 4.1.1.65). Genes: psd (Ga0080574_TMP1573, A0A1P8URB7)
  a 1,2-diacyl-sn-glycero-3-phospho-L-serine + H(+) = a 1,2-diacyl-sn-glycero-3-phosphoethanolamine + CO2 [RHEA:20828]
